IMP biosynthesis via de novo pathway in Marinococcus luteus

Class: Purine metabolism. Proteins placed by automatic annotation (unreviewed entries).

Sub-pathway: IMP from 5-formamido-1-(5-phospho-D-ribosyl)imidazole-4-carboxamide
Step 1 of 1: IMP cyclohydrolase (EC 3.5.4.10); phosphoribosylaminoimidazolecarboxamide formyltransferase (EC 2.1.2.3). Genes: purH (SAMN05421781_2572, A0A1H2WZG1)
  IMP + H2O = 5-formamido-1-(5-phospho-D-ribosyl)imidazole-4-carboxamide [RHEA:18445]
  (6R)-10-formyltetrahydrofolate + 5-amino-1-(5-phospho-beta-D-ribosyl)imidazole-4-carboxamide = 5-formamido-1-(5-phospho-D-ribosyl)imidazole-4-carboxamide + (6S)-5,6,7,8-tetrahydrofolate [RHEA:22192]

Sub-pathway: N(1)-(5-phospho-D-ribosyl)glycinamide from 5-phospho-alpha-D-ribose 1-diphosphate
Step 1 of 2: amidophosphoribosyltransferase (EC 2.4.2.14). Genes: purF (SAMN05421781_2569, A0A1H2X129)
  5-phospho-beta-D-ribosylamine + L-glutamate + diphosphate = 5-phospho-alpha-D-ribose 1-diphosphate + L-glutamine + H2O [RHEA:14905]
Step 2 of 2: phosphoribosylamine--glycine ligase (EC 6.3.4.13). Genes: purD (SAMN05421781_2573, A0A1H2WZF3)
  5-phospho-beta-D-ribosylamine + glycine + ATP = N(1)-(5-phospho-beta-D-ribosyl)glycinamide + ADP + phosphate + H(+) [RHEA:17453]

Sub-pathway: N(2)-formyl-N(1)-(5-phospho-D-ribosyl)glycinamide from N(1)-(5-phospho-D-ribosyl)glycinamide (10-formyl THF route)
Step 1 of 1: phosphoribosylglycinamide formyltransferase 1 (EC 2.1.2.2). Genes: purN (SAMN05421781_2571, A0A1H2WZN1)
  N(1)-(5-phospho-beta-D-ribosyl)glycinamide + (6R)-10-formyltetrahydrofolate = N(2)-formyl-N(1)-(5-phospho-beta-D-ribosyl)glycinamide + (6S)-5,6,7,8-tetrahydrofolate + H(+) [RHEA:15053]

Sub-pathway: 5-amino-1-(5-phospho-D-ribosyl)imidazole from N(2)-formyl-N(1)-(5-phospho-D-ribosyl)glycinamide
Step 1 of 2: phosphoribosylformylglycinamidine synthase (EC 6.3.5.3). Genes: purS (SAMN05421781_2566, A0A1H2WYY3), purL (SAMN05421781_2568, A0A1H2WZ72)
  N(2)-formyl-N(1)-(5-phospho-beta-D-ribosyl)glycinamide + L-glutamine + ATP + H2O = 2-formamido-N(1)-(5-O-phospho-beta-D-ribosyl)acetamidine + L-glutamate + ADP + phosphate + H(+) [RHEA:17129]
Step 1 of 2: phosphoribosylformylglycinamidine synthase (EC 6.3.5.3); glutaminase (EC 3.5.1.2). Genes: purQ (SAMN05421781_2567, A0A1H2WZ45)
  N(2)-formyl-N(1)-(5-phospho-beta-D-ribosyl)glycinamide + L-glutamine + ATP + H2O = 2-formamido-N(1)-(5-O-phospho-beta-D-ribosyl)acetamidine + L-glutamate + ADP + phosphate + H(+) [RHEA:17129]
  L-glutamine + H2O = L-glutamate + NH4(+) [RHEA:15889]
Step 2 of 2: phosphoribosylformylglycinamidine cyclo-ligase (EC 6.3.3.1). Genes: purM (SAMN05421781_2570, A0A1H2WZH5)
  2-formamido-N(1)-(5-O-phospho-beta-D-ribosyl)acetamidine + ATP = 5-amino-1-(5-phospho-beta-D-ribosyl)imidazole + ADP + phosphate + H(+) [RHEA:23032]

Sub-pathway: 5-amino-1-(5-phospho-D-ribosyl)imidazole-4-carboxylate from 5-amino-1-(5-phospho-D-ribosyl)imidazole (N5-CAIR route)
Step 1 of 2: 5-(carboxyamino)imidazole ribonucleotide synthase (EC 6.3.4.18). Genes: purK (SAMN05421781_2563, A0A1H2WYW7)
  5-amino-1-(5-phospho-beta-D-ribosyl)imidazole + hydrogencarbonate + ATP = 5-carboxyamino-1-(5-phospho-D-ribosyl)imidazole + ADP + phosphate + 2 H(+) [RHEA:19317]
Step 2 of 2: 5-(carboxyamino)imidazole ribonucleotide mutase (EC 5.4.99.18). Genes: purE (SAMN05421781_2562, A0A1H2WYP9)
  5-carboxyamino-1-(5-phospho-D-ribosyl)imidazole + H(+) = 5-amino-1-(5-phospho-D-ribosyl)imidazole-4-carboxylate [RHEA:13193]

Sub-pathway: 5-amino-1-(5-phospho-D-ribosyl)imidazole-4-carboxamide from 5-amino-1-(5-phospho-D-ribosyl)imidazole-4-carboxylate
Step 1 of 2: phosphoribosylaminoimidazolesuccinocarboxamide synthase (EC 6.3.2.6). Genes: purC (SAMN05421781_2565, A0A1H2WZ74)
  5-amino-1-(5-phospho-D-ribosyl)imidazole-4-carboxylate + L-aspartate + ATP = (2S)-2-[5-amino-1-(5-phospho-beta-D-ribosyl)imidazole-4-carboxamido]succinate + ADP + phosphate + 2 H(+) [RHEA:22628]
Step 2 of 2: adenylosuccinate lyase (EC 4.3.2.2). Genes: SAMN05421781_2564 (A0A1H2X0T7)
  N(6)-(1,2-dicarboxyethyl)-AMP = fumarate + AMP [RHEA:16853]
  (2S)-2-[5-amino-1-(5-phospho-beta-D-ribosyl)imidazole-4-carboxamido]succinate = 5-amino-1-(5-phospho-beta-D-ribosyl)imidazole-4-carboxamide + fumarate [RHEA:23920]

Sub-pathway: formate from 10-formyl-5,6,7,8-tetrahydrofolate
Step 1 of 1: formyltetrahydrofolate deformylase (EC 3.5.1.10). Genes: purU (SAMN05421781_2933, A0A1H2XUY4)
  (6R)-10-formyltetrahydrofolate + H2O = (6S)-5,6,7,8-tetrahydrofolate + formate + H(+) [RHEA:19833]
